Methionine and cysteine metabolism in Blautia coccoides YL58
Subsystem of AGORA2 Blautia coccoides YL58, a genome-scale metabolic model of Blautia coccoides YL58, version 2.01. It holds 12 reactions and 20 genes.

reaction | equation | compartment | EC | gene rule | PMID
S-adenosylhomocysteine nucleosidase reversible | S-Adenosyl-L-homocysteine + Water ⇌ Adenine + S-Ribosyl-L-homocysteine | cytosol | 3.2.2.9 | ADH70_RS20525 and ADH70_RS20525 | -
S-ribosylhomocysteine cleavage enzyme | S-Ribosyl-L-homocysteine → 4,5-dihydroxy-2,3-pentanedione + L-homocysteine | cytosol | 4.4.1.21 | ADH70_RS10885 | -
O-Acetyl-L-homoserine acetate-lyase | O-Acetyl-L-homoserine + Reduced thioredoxin + thiosulfate(2-) ⇌ Acetate + proton + L-homocysteine + Sulfite + Oxidized thioredoxin | cytosol | 2.5.1.49 | ADH70_RS18380 or ADH70_RS09915 | -
cysteine synthase (Thiosulfate) | O-Acetyl-L-serine + Reduced thioredoxin + thiosulfate(2-) ⇌ Acetate + L-cysteine + proton + Sulfite + Oxidized thioredoxin | cytosol | 2.5.1.47 | ADH70_RS09920 or ADH70_RS20135 | -
5-MethyltetrahydrofolateL-homocysteine S-methyltransferase | 5-Methyltetrahydrofolate + L-homocysteine ⇌ proton + L-methionine + 5,6,7,8-Tetrahydrofolate | cytosol | 2.1.1.13 | ADH70_RS01930 or ADH70_RS18225 or ADH70_RS15455 or ADH70_RS18200 or ADH70_RS15195 | -
Methionine Adenosyltransferase | ATP + Water + L-methionine → S-Adenosyl-L-methionine + hydrogenphosphate + Diphosphate | cytosol | 2.5.1.6 | ADH70_RS07980 or ADH70_RS05710 or ADH70_RS19070 or ADH70_RS20940 | -
O-acetylhomoserine (thiol)-lyase | O-Acetyl-L-homoserine + Hydrogen sulfide → Acetate + proton + L-homocysteine | cytosol | 2.5.1.49 | ADH70_RS18380 or ADH70_RS09915 | -
homoserine O-succinyltransferase | L-homoserine + Succinyl-CoA → Coenzyme A + O-Succinyl-L-homoserine | cytosol | 2.3.1.46 | ADH70_RS01290 or ADH70_RS09645 | -
O-succinylhomoserine lyase (H2S), irreversible | Hydrogen sulfide + O-Succinyl-L-homoserine → proton + L-homocysteine + Succinate | cytosol | 4.2.99.9 | ADH70_RS18380 or ADH70_RS09915 | -
Serine acetyltransferase (EC 2.3.1.30) | Acetyl-CoA + L-serine → O-Acetyl-L-serine + Coenzyme A | cytosol | 2.3.1.30 | ADH70_RS11065 | -
cysteine synthase | O-Acetyl-L-serine + Hydrogen sulfide → Acetate + L-cysteine + proton | cytosol | 2.5.1.47 | ADH70_RS09920 or ADH70_RS20135 | -
L-Serine Ammonia-Lyase Ec:4.3.1.17 | L-serine → Ammonium + Pyruvate | cytosol | 4.3.1.17 | ADH70_RS02460 and ADH70_RS02455 | -